Peptidoglycan biosynthesis in unclassified Flavonifractor (metagenomic species pangenome msp_1323)
Subsystem of Gut microbiome atlas model msp_1323, a genome-scale metabolic model of unclassified Flavonifractor (metagenomic species pangenome msp_1323). It holds 7 reactions.
The model file names no subsystems; reactions are grouped by the subsystem or pathway that their identifiers have in BiGG, VMH, KEGG or MetaCyc, so a group may be only a fragment of its pathway.

1. UDP-N-acetylmuramoyl-L-alanyl-D-glutamate:L-lysine ligase (rxn02009), EC 6.3.2.7
   ATP + L-Lysine + UDP-N-acetylmuramoyl-L-alanyl-D-glutamate -> ADP + Phosphate + H+ + UDP-N-acetylmuramoyl-L-alanyl-D-glutamyl-L-lysine  (cytosol)

2. UDP-N-acetylmuramoyl-L-alanyl-D-glutamyl-L-lysine:alanyl-D-alanine (rxn03140), EC 6.3.2.10
   ATP + Ala-Ala + UDP-N-acetylmuramoyl-L-alanyl-D-glutamyl-L-lysine -> ADP + Phosphate + H+ + UDP-N-acetylmuramoyl-L-alanyl-D-glutamyl-L-lysyl-D-alanyl-D-alanine  (cytosol)

3. UDP-N-acetylmuramoyl-L-alanyl-D-glutamate:L-lysine ligase (rxn02010), EC 6.3.2.7
   ATP + L-Lysine + UDP-N-acetylmuramoyl-L-alanyl-D-glutamate -> ADP + Phosphate + H+ + UDP-N-acetylmuramoyl-L-alanyl-gamma-D-glutamyl-L-lysine  (cytosol)

4. UDP-N-acetylmuramoyl-L-alanyl-D-glutamyl-L-lysine:alanyl-D-alanine (rxn03141), EC 6.3.2.10
   ATP + Ala-Ala + UDP-N-acetylmuramoyl-L-alanyl-gamma-D-glutamyl-L-lysine -> ADP + Phosphate + H+ + UDPMurAc(oyl-L-Ala-D-gamma-Glu-L-Lys-D-Ala-D-Ala)  (cytosol)

5. Undecaprenyl-diphosphate phosphohydrolase (rxn03901), EC 3.6.1.27
   H2O + Bactoprenyl diphosphate -> Phosphate + H+ + Undecaprenylphosphate  (cytosol)

6. UDPMurAc(oyl-L-Ala-D-gamma-Glu-L-Lys-D-Ala-D-Ala):undecaprenyl- (rxn03904), EC 2.7.8.13
   Undecaprenylphosphate + UDP-N-acetylmuramoyl-L-alanyl-D-glutamyl-6-carboxy-L-lysyl-D-alanyl- D-alanine <-> UMP + Undecaprenyl-diphospho-N-acetylmuramoyl-L-alanyl-D-glutamyl-meso-2-6-diaminopimeloyl-D-alanyl-D-alanine  (cytosol)

7. UDP-N-acetylglucosamine-N-acetylmuramyl-(pentapeptide)pyrophosphoryl-undecaprenol N-acetylglucosamine transferase (rxn03408), EC 2.4.1.227
   UDP-N-acetylglucosamine + Undecaprenyl-diphospho-N-acetylmuramoyl-L-alanyl-D-glutamyl-meso-2-6-diaminopimeloyl-D-alanyl-D-alanine <-> UDP + Undecaprenyl-diphospho-N-acetylmuramoyl--N-acetylglucosamine-L-ala-D-glu-meso-2-6-diaminopimeloyl-D-ala-D-ala  (cytosol)